# Salmonella enterica subsp. enterica serovar Anatum CVM 33822

Carbohydrate-active enzymes of this genome, by CAZy family (locus or protein name [GenBank protein]).
Taxonomy ID: 58712
Lineage: cellular organisms; Bacteria; Pseudomonadati; Pseudomonadota; Gammaproteobacteria; Enterobacterales; Enterobacteriaceae; Salmonella; Salmonella enterica; Salmonella enterica subsp. enterica
Glycoside Hydrolases (GH) in 51 proteins; GlycosylTransferases (GT) in 45 proteins; Carbohydrate Esterases (CE) in 3 proteins; Carbohydrate-Binding Modules (CBM) in 12 proteins

GH1 (2): HFT46_00335 [QQH84689.1]; HFT46_03945 (BglA) [QQH85367.1]
GH3 (2): HFT46_13460 (NagZ) [QQH87108.1]; HFT46_08160 (BglX) [QQH86144.1]
GH4 (2): HFT46_20965 (MelA) [QQH88483.1]; HFT46_12620 [QQH86957.1]
GH8 (1): HFT46_01160 (BcsZ) [QQH84839.1]
GH13 (4): HFT46_11390 (TreY) [QQH86727.1]; HFT46_09280 (AmyA) [QQH86339.1]; HFT46_00930 [QQH84800.1]; HFT46_20225 (TreC) [QQH88345.1]
GH18+CBM5 (1): HFT46_19380 [QQH88194.1]
GH19 (2): HFT46_09740 (fragment) [QQH86423.1]; HFT46_13190 [QQH87060.1]
GH19+CBM73 (1): HFT46_18285 [QQH87993.1]
GH23 (6): HFT46_19560 (SltY) [QQH88228.1]; HFT46_04820 (IagB) [QQH85532.1]; HFT46_03630 (MltC) [QQH85306.1]; HFT46_10125 (EmtA) [QQH86494.1]; HFT46_21670 [QQH88611.1]; HFT46_06185 (MltF) [QQH85779.1]
GH23+CBM50+CBM50 (1): HFT46_18150 (MltD) [QQH87972.1]
GH24 (3): HFT46_01220 (fragment) [QQH84850.1]; HFT46_05550 [QQH85665.1]; HFT46_14395 [QQH87283.1]
GH31 (3): HFT46_00510 (YicI) [QQH84717.1]; HFT46_19260 [QQH88174.1]; HFT46_22640 [QQH88784.1]
GH33 (1): HFT46_12950 [QQH87017.1]
GH37 (2): HFT46_10140 [QQH89002.1]; HFT46_01230 (TreF) [QQH84852.1]
GH43 (1): HFT46_18715 [QQH88076.1]
GH73 (2): HFT46_13595 (FlgJ) [QQH87134.1]; HFT46_00935 [QQH84801.1]
GH77 (1): HFT46_01645 (MalQ) [QQH84930.1]
GH102 (1): HFT46_04255 (MltA) [QQH85424.1]
GH103 (1): HFT46_05050 (MltB) [QQH85577.1]
GH104 (1): HFT46_21410 [QQH88564.1]
GH108 (1): HFT46_19390 [QQH88196.1]
GH127 (1): HFT46_00855 [QQH84785.1]
GH186 (2): HFT46_13755 (MdoG) [QQH89032.1]; HFT46_11070 [QQH86668.1]
GHnc (4): HFT46_23635 [QQH89142.1]; HFT46_24755 [QQH89338.1]; HFT46_00200 [QQH84663.1]; HFT46_13510 (YceG) [QQH87118.1]
GT1 (1): HFT46_05340 (IroB) [QQH85627.1]
GT2 (10): HFT46_08420 (WcaA) [QQH86194.1]; HFT46_21740 [QQH88625.1]; HFT46_13750 (MdoH) [QQH87164.1]; HFT46_08545 [QQH86217.1]; HFT46_00715 [QQH84757.1]; HFT46_08440 (WcaE) [QQH86198.1]; HFT46_15845 [QQH87552.1]; HFT46_01150 (BcsA) [QQH84837.1]; HFT46_15825 [QQH87548.1]; HFT46_07550 (ArnC) [QQH86030.1]
GT4 (7): HFT46_00680 [QQH84750.1]; HFT46_00655 (WaaB) [QQH84745.1]; HFT46_08495 (WcaL) [QQH86209.1]; HFT46_08430 (WcaC) [QQH86196.1]; HFT46_00640 [QQH84742.1]; HFT46_08465 (WcaI) [QQH86203.1]; HFT46_15840 [QQH87551.1]
GT5 (1): HFT46_01570 (GlgA) [QQH84915.1]
GT8 (3): HFT46_00650 [QQH84744.1]; HFT46_00660 (WaaO) [QQH84746.1]; HFT46_00665 (RfaJ) [QQH84747.1]
GT9 (3): HFT46_00635 (RfaQ) [QQH84741.1]; HFT46_00690 (RfaC) [QQH84752.1]; HFT46_00695 (RfaF) [QQH84753.1]
GT19 (1): HFT46_18305 (LpxB) [QQH87997.1]
GT20 (1): HFT46_09450 (OtsA) [QQH86369.1]
GT26 (1): HFT46_23055 (RffM) [QQH88852.1]
GT28 (1): HFT46_18820 (MurG) [QQH88096.1]
GT30 (1): HFT46_00630 (WaaA) [QQH84740.1]
GT35 (2): HFT46_01640 (MalP) [QQH84929.1]; HFT46_01575 (GlgP) [QQH84916.1]
GT51 (4): HFT46_18500 (MrcB) [QQH88034.1]; HFT46_06370 (PbpC) [QQH85816.1]; HFT46_01745 (MrcA) [QQH84950.1]; HFT46_02580 (MtgA) [QQH85108.1]
GT56 (1): HFT46_23065 [QQH88854.1]
GT73 (1): HFT46_00675 (WaaZ) [QQH84749.1]
GT83 (1): HFT46_07535 (ArnT) [QQH86027.1]
GT119 (2): HFT46_18825 (FtsW) [QQH88097.1]; HFT46_16255 (MrdB) [QQH87622.1]
GT120 (1): HFT46_23060 (WzyE) [QQH88853.1]
GT121 (1): HFT46_00685 (RfaL) [QQH84751.1]
GTnc (2): HFT46_14360 [QQH87276.1]; HFT46_15820 [QQH87547.1]
CE8 (1): HFT46_15525 [QQH87495.1]
CE9 (1): HFT46_16035 (NagA) [QQH87587.1]
CE11 (1): HFT46_18790 (LpxC) [QQH88090.1]
CBM34+GH13 (1): HFT46_17395 (MalZ) [QQH87842.1]
CBM48+GH13 (4): HFT46_11395 (GlgX) [QQH86728.1]; HFT46_11385 (TreZ) [QQH86726.1]; HFT46_01560 (GlgX) [QQH84913.1]; HFT46_01555 (GlgB) [QQH84912.1]
CBM50 (4): HFT46_04010 [QQH85380.1]; HFT46_09640 (MepM) [QQH86404.1]; HFT46_05235 (LysM) [QQH85607.1]; HFT46_04575 (NlpD) [QQH85487.1]